Riboflavin biosynthesis in Paenibacillus montanisoli

Class: Cofactor biosynthesis. Proteins placed by automatic annotation (unreviewed entries).

Sub-pathway: 2-hydroxy-3-oxobutyl phosphate from D-ribulose 5-phosphate
Step 1 of 1: 3,4-dihydroxy-2-butanone-4-phosphate synthase (EC 4.1.99.12); GTP cyclohydrolase II (EC 3.5.4.25). Genes: ribBA (DL346_13700, A0A328U1D5)
  D-ribulose 5-phosphate = (2S)-2-hydroxy-3-oxobutyl phosphate + formate + H(+) [RHEA:18457]
  GTP + 4 H2O = 2,5-diamino-6-hydroxy-4-(5-phosphoribosylamino)-pyrimidine + formate + 2 phosphate + 3 H(+) [RHEA:23704]

Sub-pathway: 5-amino-6-(D-ribitylamino)uracil from GTP
Step 1 of 4: GTP cyclohydrolase II (EC 3.5.4.25). Genes: DL346_23565 (A0A328U2B2)
  GTP + 4 H2O = 2,5-diamino-6-hydroxy-4-(5-phosphoribosylamino)-pyrimidine + formate + 2 phosphate + 3 H(+) [RHEA:23704]
Step 2 of 4: diaminohydroxyphosphoribosylaminopyrimidine deaminase (EC 3.5.4.26); 5-amino-6-(5-phosphoribosylamino)uracil reductase (EC 1.1.1.193). Genes: ribD (DL346_13710, A0A328U2Z0)
  2,5-diamino-6-hydroxy-4-(5-phosphoribosylamino)-pyrimidine + H2O + H(+) = 5-amino-6-(5-phospho-D-ribosylamino)uracil + NH4(+) [RHEA:21868]
  5-amino-6-(5-phospho-D-ribitylamino)uracil + NADP(+) = 5-amino-6-(5-phospho-D-ribosylamino)uracil + NADPH + H(+) [RHEA:17845]

Sub-pathway: riboflavin from 2-hydroxy-3-oxobutyl phosphate and 5-amino-6-(D-ribitylamino)uracil
Step 1 of 2: 6,7-dimethyl-8-ribityllumazine synthase (EC 2.5.1.78). Genes: ribH (DL346_13695, A0A328U1C9)
  (2S)-2-hydroxy-3-oxobutyl phosphate + 5-amino-6-(D-ribitylamino)uracil = 6,7-dimethyl-8-(1-D-ribityl)lumazine + phosphate + 2 H2O + H(+) [RHEA:26152]
